Organism: Thermohalobaculum xanthum. Proteins placed by automatic annotation (unreviewed entries).

Member: 3-deoxy-8-phosphooctulonate synthase (EC 2.5.1.55). Genes: kdsA (H0I76_02715, A0A8J7M4G0)
  D-arabinose 5-phosphate + phosphoenolpyruvate + H2O = 3-deoxy-alpha-D-manno-2-octulosonate-8-phosphate + phosphate [RHEA:14053]

Pathway: lipopolysaccharide biosynthesis (bacterial outer membrane biogenesis) in Thermohalobaculum xanthum.
